# Plant reproduction > fertilization > gamete fusion factor (DMP8-9)

Organism: Cucumis sativus
Source: MapMan bin assignment (MapMan store resource 536)

Genes assigned to this bin (1):
- csav3_1g028660

Identifier: 28.3.3
Parent bin: Plant reproduction > fertilization
